A KEGG organism pathway
Organism: Clostridium saccharobutylicum (Prokaryotes > Bacteria > Clostridia > Clostridium)
The steps and any description are KEGG's general ones. This genome's genes are matched to them by orthology.

Interactions and regulation (reference wiring, genes placed by orthology)
- Vancomycin is linked to resE8/resE14 (relation type not given).
- resE8/resE14 activates vanR2 by phosphorylation.

Genes
- resE8 (CLSA_c27900): sensor histidine kinase ResE [K18345; EC 2.7.13.3]
- resE14 (CLSA_c38170): sensor histidine kinase ResE [K18345; EC 2.7.13.3]
- vanR2 (CLSA_c16330): regulatory protein VanR [K18349]
- ddl (CLSA_c40500): D-alanine--D-alanine ligase Ddl [K01921; EC 6.3.2.4]
- alr1 (CLSA_c30890): alanine racemase Alr [K01775; EC 5.1.1.1]
- alr2 (CLSA_c38510): alanine racemase Alr [K01775; EC 5.1.1.1]
- murF (CLSA_c27310): UDP-N-acetylmuramoyl-tripeptide--D-alanyl-D-alanine ligase MurF [K01929; EC 6.3.2.10]
- mraY (CLSA_c27300): phospho-N-acetylmuramoyl-pentapeptide-transferase MraY [K01000; EC 2.7.8.13]
- murG (CLSA_c39920): UDP-N-acetylglucosamine--N-acetylmuramyl-(pentapeptide) pyrophosphoryl-undecaprenol N-acetylglucosamine transferase MurG [K02563; EC 2.4.1.227]

Name of this pathway: Vancomycin resistance - Clostridium saccharobutylicum
KEGG pathway csb01502
Class: Human Diseases > Drug resistance: antimicrobial

Vancomycin (VCM) is a glycopeptide antibiotic agent that inhibits the synthesis of peptidolgycan in the production of bacterial cell walls. It is active in most Gram-positive bacteria and acts by binding to the D-Ala-D-Ala C-terminus of pentapeptide, thus blocking the addition of subunits to the peptidoglycan backbone. The resistance to VCM was first described among enterococci in the late 1980s in Europe. Subsequently, vancomycin-resistant enteococci (VRE) have been observed in many countries. The genes encoding resistance are carried on plasmids that can tranfer themselves from cell to cell and on tranponsons that can jump from plamids to the chromosome. Up to now, at least six resistance operon types are characterized, namely VanA, VanB, VanC, VanD, VanE and VanG. The VanA and VanB operons are detected on plasmids or in the chromosome, whereas the rest are found in the chromosome. In addition, Streptomyces, which is non-pathogenic, non-glycopeptide-producing actinomycete, also shows high-level resistance to VCM. In Streptomyces, novel genes (vanK and vanJ) are characterized with no counterparts found in the resistance clusters of pathogenic bacteria. The expression of vancomycin resistance pathway is induced by the VanS-VanR two component system, and D-Ala-D-Lac or D-Ala-D-Ser dipsipeptides are formed in place of D-Ala-D-Ala dipeptide. Thus, VCM cannot bind to pentadepsipeptide[D-Lac] or pentadepsipeptide[D-Ser]. The D-Ala-D-Lac variation shows high levels of resistance to VCM, especially in VanA type, wheras the D-Ala-D-Ser variation shows low levels of resistance. The modified pepidoglycan can interact with cross-linking enzymes (PBPs), thus cell wall is successfully formed.
